methylsalicylate biosynthesis

Organism: Lactuca sativa
Source: LettuceCyc enzyme list, placed on PMN pathways by enzyme name (computationally predicted pathway/genome database)

Reaction steps:
1. S-adenosyl-L-methionine + salicylate => methylsalicylate + S-adenosyl-L-homocysteine (EC 2.1.1.274; RXN-6723)
   enzyme: salicylate 1-O-methyltransferase, encoded by LSAT_1_V5_GN_4_149540, LSAT_1_V5_GN_5_53841, LSAT_1_V5_GN_7_10741, LSAT_1_V5_GN_7_55041, LSAT_1_V5_GN_3_77400, LSAT_1_V5_GN_7_10781, LSAT_1_V5_GN_7_10721, LSAT_1_V5_GN_3_77440, LSAT_1_V5_GN_3_75880

Genes (9): LSAT_1_V5_GN_4_149540, LSAT_1_V5_GN_5_53841, LSAT_1_V5_GN_7_10741, LSAT_1_V5_GN_7_55041, LSAT_1_V5_GN_3_77400, LSAT_1_V5_GN_7_10781, LSAT_1_V5_GN_7_10721, LSAT_1_V5_GN_3_77440, LSAT_1_V5_GN_3_75880

Identifier: PWY18C3-22
Pathway class: Salicylate Biosynthesis
Linked pathways: methylsalicylate -> methylsalicylate degradation -> phenylpropanoid volatiles glycoconjugation (tomato); salicylate -> salicylate biosynthesis II
Expected taxonomic range: Magnoliopsida
Expected taxonomic range: Magnoliopsida
References: PMID 9881368, 24692651, 23955880, 26197563, 16222805, 11960742, 20462477, 23383981, 12921438, 8880210, 17810266, 15283665, 17904410, 17916738, 17916698, 19131332, 21311035, 20070566, 20059742

Summary (from the reference record of this pathway):
The organic volatile methylsalicylate is one of the more than 400 identified volatile organic compounds (VOCs) in plants detected so far [PMID 9881368] which play important roles in defining taste and aroma in fruits such as tomato [PMID 24692651]. But VOCs also represent compounds involved in plant defense through luring predators to plants preyed on by pests [PMID 23955880, 26197563, 16222805] and reproductive biology by attracting pollinators [PMID 11960742, 20462477, 23383981, 12921438]. Although hundreds of VOCs have been found in tomato, methylsalicylate belongs to the few aroma and flavor forming volatile compounds which are above the range of olfactory threshold perceivable by humans. Methylsalicylate is the principal compound (98%) found in essential oil of the perennial plant wintergreen (Gaultheria procumbens) and has been frequently used as food and medicinal additive claimed to have contributed to a drop in cardiovascular mortality in the United States. On the other side, methylsalicylate has also been under investigation because of potential poisoning effects on humans [PMID 8880210]. The catalyzing enzyme, i.e. salicylate 1-O-methyltransferase has been first characterized from Clarkia breweri which is also a member of a new methyltransferase family referred to as SABATH. Salicylate is known as an hormone that is involved in systemic disease resistant in plants, also referred to as systemic acquired resistance (SAR) [PMID 17810266, 15283665, 17904410] but growing evidence points to methylsalicylate as the transmitted signal [PMID 17916738, 17916698, 19131332, 21311035]. However, in order to initiate SAR methylsalicylate must be converted back to salicylate at the target location because in many cases O-methylester of plant hormones have been shown to be ineffective (see methylsalicylate degradation). In tomato, a cDNA encoding a salicylate O-methyltransferase (SAMT1) has been identified, cloned and expressed in E. coli and subsequently subjected to biochemical assays to determine catalytic properties of the enzyme [PMID 20070566]. It could be demonstrated that the SAMT1 encoded protein was very specific for salicylate forming methylsalicylate, hence acting as a salicylate 1-O-methyltransferase. This finding was confirmed by in vivo experiments with sense and antisense transgenic plants either producing significantly more methylsalicylate than control plants or significantly less of the methylsalicylate product [PMID 20070566]. In addition, silencing SAMT1 resulted in a higher infection rate by spider mites (Tetranychus urticae) in tomato because this plant pest became virtually undetectable for their predators. The switching-off of SAMT1 also made tomato plants more prone towards the root fungus Fusarium oxysporum indicating that SAMT1 and its encoded enzyme is able to interfere with direct and indirect plant defense reactions [PMID 20059742].
